Phytohormone action > signalling peptides > NCRP (non-cysteine-rich-peptide) category > CLE-TDIF-peptide activity
Acer truncatum, MapMan bin assignment (PLAZA 5.0)

Identifier: 11.10.1.9
Parent bin: Phytohormone action > signalling peptides > NCRP (non-cysteine-rich-peptide) category
Child terms with annotated genes: Phytohormone action > signalling peptides > NCRP (non-cysteine-rich-peptide) category > CLE-TDIF-peptide activity > TDIF-precursor polypeptide (1); Phytohormone action > signalling peptides > NCRP (non-cysteine-rich-peptide) category > CLE-TDIF-peptide activity > TDIF-peptide receptor (PXY) (1)

Phytohormone action > signalling peptides > NCRP (non-cysteine-rich-peptide) category > CLE-TDIF-peptide activity > TDIF-precursor polypeptide (1):
- Atru.chr4.1732

Phytohormone action > signalling peptides > NCRP (non-cysteine-rich-peptide) category > CLE-TDIF-peptide activity > TDIF-peptide receptor (PXY) (1):
Atru.chr1.745_Atru.chr1.746
